AMP biosynthesis via de novo pathway in Apibacter muscae

Class: Purine metabolism. Proteins placed by automatic annotation (unreviewed entries).

Sub-pathway: AMP from IMP
Step 1 of 2: adenylosuccinate synthase (EC 6.3.4.4). Genes: purA (ETU09_08490, A0A563D8T3)
  IMP + L-aspartate + GTP = N(6)-(1,2-dicarboxyethyl)-AMP + GDP + phosphate + 2 H(+) [RHEA:15753]
Step 2 of 2: adenylosuccinate lyase (EC 4.3.2.2). Genes: ETU09_08635 (A0A563D979)
  (2S)-2-[5-amino-1-(5-phospho-beta-D-ribosyl)imidazole-4-carboxamido]succinate = 5-amino-1-(5-phospho-beta-D-ribosyl)imidazole-4-carboxamide + fumarate [RHEA:23920]
  N(6)-(1,2-dicarboxyethyl)-AMP = fumarate + AMP [RHEA:16853]
